Fatty acid synthesis in Lelliottia amnigena
Subsystem of Lelliottia_amnigena_S18_bc18_testmultiplegenomes (TheMEMOLab/SalmonMicrobialGenomeAtlas_SMGA), a genome-scale metabolic model of Lelliottia amnigena. It holds 101 reactions and 14 genes.

1. 10-methyl-3-hydroxy-dodecanoyl-ACP hydro-lyase (3HAD10M12)
   10-methyl-3-hydroxy-dodecanoyl-ACP -> 10-methyl-trans-dodec-2-enoyl-ACP + H2O  (cytosol)
   Genes: Lelliottia_amnigena_S18_bc18__testmultiplegenomes.RAST.CDS.3702 or Lelliottia_amnigena_S18_bc18__testmultiplegenomes.RAST.CDS.4466

2. 10-methyl-trans-dodec-2-enoyl-ACPNAD+ oxidoreductase (A-specific) (EAR10M12x)
   10-methyl-trans-dodec-2-enoyl-ACP + H+ + NADH -> 10-methyl-dodecanoyl-ACP + NAD+  (cytosol)
   Genes: Lelliottia_amnigena_S18_bc18__testmultiplegenomes.RAST.CDS.314

3. 11-methyl-3-hydroxy-dodecanoyl-ACP hydro-lyase (3HAD11M12)
   11-methyl-3-hydroxy-dodecanoyl-ACP -> 11-methyl-trans-dodec-2-enoyl-ACP + H2O  (cytosol)
   Genes: Lelliottia_amnigena_S18_bc18__testmultiplegenomes.RAST.CDS.4466 or Lelliottia_amnigena_S18_bc18__testmultiplegenomes.RAST.CDS.3702

4. 11-methyl-trans-dodec-2-enoyl-ACPNAD+ oxidoreductase (A-specific) (EAR11M12x)
   11-methyl-trans-dodec-2-enoyl-ACP + H+ + NADH -> 11-methyl-dodecanoyl-ACP + NAD+  (cytosol)
   Genes: Lelliottia_amnigena_S18_bc18__testmultiplegenomes.RAST.CDS.314

5. 3-hydroxyacyl-[acyl-carrier-protein] dehydratase (n-C12:1) (3HAD121), EC 4.2.1.61
   (R)-3-hydroxy-cis-dodec-5-enoyl-[acyl-carrier protein] -> H2O + trans-3-cis-5-dodecenoyl-[acyl-carrier protein]  (cytosol)
   Genes: Lelliottia_amnigena_S18_bc18__testmultiplegenomes.RAST.CDS.4466 or Lelliottia_amnigena_S18_bc18__testmultiplegenomes.RAST.CDS.3702

6. 12-methyl-3-hydroxy-tetra-decanoyl-ACP hydro-lyase (3HAD12M14)
   12-methyl-3-hydroxy-tetra-decanoyl-ACP -> 12-methyl-trans-tetra-dec-2-enoyl-ACP + H2O  (cytosol)
   Genes: Lelliottia_amnigena_S18_bc18__testmultiplegenomes.RAST.CDS.4466

7. 12-methyl-trans-tetra-dec-2-enoyl-ACPNAD+ oxidoreductase (A-specific) (EAR12M14x)
   12-methyl-trans-tetra-dec-2-enoyl-ACP + H+ + NADH -> 12-methyl-tetra-decanoyl-ACP + NAD+  (cytosol)
   Genes: Lelliottia_amnigena_S18_bc18__testmultiplegenomes.RAST.CDS.314

8. 13-methyl-3-hydroxy-tetra-decanoyl-ACP hydro-lyase (3HAD13M14)
   13-methyl-3-hydroxy-tetra-decanoyl-ACP -> 13-methyl-trans-tetra-dec-2-enoyl-ACP + H2O  (cytosol)
   Genes: Lelliottia_amnigena_S18_bc18__testmultiplegenomes.RAST.CDS.4466

9. 13-methyl-trans-tetra-dec-2-enoyl-ACPNAD+ oxidoreductase (A-specific) (EAR13M14x)
   13-methyl-trans-tetra-dec-2-enoyl-ACP + H+ + NADH -> 13-methyl-tetra-decanoyl-ACP + NAD+  (cytosol)
   Genes: Lelliottia_amnigena_S18_bc18__testmultiplegenomes.RAST.CDS.314

10. 3-hydroxyacyl-[acyl-carrier-protein] dehydratase (n-C14:1) (3HAD141), EC 4.2.1.61
   (R)-3-hydroxy-cis-myristol-7-eoyl-[acyl-carrier protein] -> H2O + trans-3-cis-7-myristoleoyl-[acyl-carrier protein]  (cytosol)
   Genes: Lelliottia_amnigena_S18_bc18__testmultiplegenomes.RAST.CDS.3702 or Lelliottia_amnigena_S18_bc18__testmultiplegenomes.RAST.CDS.4466

11. 14-methyl-3-hydroxy-hexa-decanoyl-ACP hydro-lyase (3HAD14M16)
   14-methyl-3-hydroxy-hexa-decanoyl-ACP -> 14-methyl-trans-hexa-dec-2-enoyl-ACP + H2O  (cytosol)
   Genes: Lelliottia_amnigena_S18_bc18__testmultiplegenomes.RAST.CDS.3702 or Lelliottia_amnigena_S18_bc18__testmultiplegenomes.RAST.CDS.4466

12. 14-methyl-trans-hexa-dec-2-enoyl-ACPNAD+ oxidoreductase (A-specific) (EAR14M16x)
   14-methyl-trans-hexa-dec-2-enoyl-ACP + H+ + NADH -> 14-methyl-hexa-decanoyl-ACP + NAD+  (cytosol)
   Genes: Lelliottia_amnigena_S18_bc18__testmultiplegenomes.RAST.CDS.314

13. 15-methyl-3-hydroxy-hexa-decanoyl-ACP hydro-lyase (3HAD15M16)
   15-methyl-3-hydroxy-hexa-decanoyl-ACP -> 15-methyl-trans-hexa-dec-2-enoyl-ACP + H2O  (cytosol)
   Genes: Lelliottia_amnigena_S18_bc18__testmultiplegenomes.RAST.CDS.4466 or Lelliottia_amnigena_S18_bc18__testmultiplegenomes.RAST.CDS.3702

14. 15-methyl-trans-hexa-dec-2-enoyl-ACPNAD+ oxidoreductase (A-specific) (EAR15M16x)
   15-methyl-trans-hexa-dec-2-enoyl-ACP + H+ + NADH -> 15-methyl-hexa-decanoyl-ACP + NAD+  (cytosol)
   Genes: Lelliottia_amnigena_S18_bc18__testmultiplegenomes.RAST.CDS.314

15. 3-hydroxyacyl-[acyl-carrier-protein] dehydratase (n-C16:1) (3HAD161), EC 4.2.1.61
   (R)-3-hydroxy-cis-palm-9-eoyl-[acyl-carrier protein] -> H2O + trans-3-cis-9-palmitoleoyl-[acyl-carrier protein]  (cytosol)
   Genes: Lelliottia_amnigena_S18_bc18__testmultiplegenomes.RAST.CDS.4466

16. 3-hydroxyacyl-[acyl-carrier-protein] dehydratase (n-C18:1) (3HAD181), EC 4.2.1.61
   (R)-3-hydroxy-cis-vacc-11-enoyl-[acyl-carrier protein] -> H2O + trans-3-cis-11-vacceoyl-[acyl-carrier protein]  (cytosol)
   Genes: Lelliottia_amnigena_S18_bc18__testmultiplegenomes.RAST.CDS.4466

17. 4-methyl-3-hydroxy-hexanoyl-ACP hydro-lyase (3HAD4M6)
   4-methyl-3-hydroxy-hexanoyl-ACP -> 4-methyl-trans-hex-2-enoyl-ACP + H2O  (cytosol)
   Genes: Lelliottia_amnigena_S18_bc18__testmultiplegenomes.RAST.CDS.3702 or Lelliottia_amnigena_S18_bc18__testmultiplegenomes.RAST.CDS.4466

18. 4-methyl-trans-hex-2-enoyl-ACPNAD+ oxidoreductase (A-specific) (EAR4M6x)
   4-methyl-trans-hex-2-enoyl-ACP + H+ + NADH -> 4-methyl-hexanoyl-ACP + NAD+  (cytosol)
   Genes: Lelliottia_amnigena_S18_bc18__testmultiplegenomes.RAST.CDS.314

19. 5-methyl-3-hydroxy-hexanoyl-ACP hydro-lyase (3HAD5M6)
   5-methyl-3-hydroxy-hexanoyl-ACP -> 5-methyl-trans-hex-2-enoyl-ACP + H2O  (cytosol)
   Genes: Lelliottia_amnigena_S18_bc18__testmultiplegenomes.RAST.CDS.3702 or Lelliottia_amnigena_S18_bc18__testmultiplegenomes.RAST.CDS.4466

20. 5-methyl-trans-hex-2-enoyl-ACPNAD+ oxidoreductase (A-specific) (EAR5M6x)
   5-methyl-trans-hex-2-enoyl-ACP + H+ + NADH -> 5-methyl-hexanoyl-ACP + NAD+  (cytosol)
   Genes: Lelliottia_amnigena_S18_bc18__testmultiplegenomes.RAST.CDS.314

21. 6-methyl-3-hydroxy-octanoyl-ACP hydro-lyase (3HAD6M8)
   6-methyl-3-hydroxy-octanoyl-ACP -> 6-methyl-trans-oct-2-enoyl-ACP + H2O  (cytosol)
   Genes: Lelliottia_amnigena_S18_bc18__testmultiplegenomes.RAST.CDS.4466

22. 6-methyl-trans-oct-2-enoyl-ACPNAD+ oxidoreductase (A-specific) (EAR6M8x)
   6-methyl-trans-oct-2-enoyl-ACP + H+ + NADH -> 6-methyl-octanoyl-ACP + NAD+  (cytosol)
   Genes: Lelliottia_amnigena_S18_bc18__testmultiplegenomes.RAST.CDS.314

23. 7-methyl-3-hydroxy-octanoyl-ACP hydro-lyase (3HAD7M8)
   7-methyl-3-hydroxy-octanoyl-ACP -> 7-methyl-trans-oct-2-enoyl-ACP + H2O  (cytosol)
   Genes: Lelliottia_amnigena_S18_bc18__testmultiplegenomes.RAST.CDS.3702 or Lelliottia_amnigena_S18_bc18__testmultiplegenomes.RAST.CDS.4466

24. 7-methyl-trans-oct-2-enoyl-ACPNAD+ oxidoreductase (A-specific) (EAR7M8x)
   7-methyl-trans-oct-2-enoyl-ACP + H+ + NADH -> 7-methyl-octanoyl-ACP + NAD+  (cytosol)
   Genes: Lelliottia_amnigena_S18_bc18__testmultiplegenomes.RAST.CDS.314

25. 8-methyl-3-hydroxy-decanoyl-ACP hydro-lyase (3HAD8M10)
   8-methyl-3-hydroxy-decanoyl-ACP -> 8-methyl-trans-dec-2-enoyl-ACP + H2O  (cytosol)
   Genes: Lelliottia_amnigena_S18_bc18__testmultiplegenomes.RAST.CDS.4466

26. 8-methyl-trans-dec-2-enoyl-ACPNAD+ oxidoreductase (A-specific) (EAR8M10x)
   8-methyl-trans-dec-2-enoyl-ACP + H+ + NADH -> 8-methyl-decanoyl-ACP + NAD+  (cytosol)
   Genes: Lelliottia_amnigena_S18_bc18__testmultiplegenomes.RAST.CDS.314

27. 9-methyl-3-hydroxy-decanoyl-ACP hydro-lyase (3HAD9M10)
   9-methyl-3-hydroxy-decanoyl-ACP -> 9-methyl-trans-dec-2-enoyl-ACP + H2O  (cytosol)
   Genes: Lelliottia_amnigena_S18_bc18__testmultiplegenomes.RAST.CDS.4466

28. 9-methyl-trans-dec-2-enoyl-ACPNAD+ oxidoreductase (A-specific) (EAR9M10x)
   9-methyl-trans-dec-2-enoyl-ACP + H+ + NADH -> 9-methyl-decanoyl-ACP + NAD+  (cytosol)
   Genes: Lelliottia_amnigena_S18_bc18__testmultiplegenomes.RAST.CDS.314

29. acyl-CoA dehydrogenase (hexanoyl-CoA) (ACOAD2f), EC 1.3.99.3
   FAD + Hexanoyl-CoA (n-C6:0CoA) <-> FADH2 + trans-Hex-2-enoyl-CoA  (cytosol)
   Genes: Lelliottia_amnigena_S18_bc18__testmultiplegenomes.RAST.CDS.3742

30. 3-hydroxyacyl-CoA dehydratase (3-hydroxyhexanoyl-CoA) (ECOAH2), EC 4.2.1.17, 4.2.1.74
   (S)-3-Hydroxyhexanoyl-CoA <-> H2O + trans-Hex-2-enoyl-CoA  (cytosol)
   Genes: Lelliottia_amnigena_S18_bc18__testmultiplegenomes.RAST.CDS.1344 or Lelliottia_amnigena_S18_bc18__testmultiplegenomes.RAST.CDS.2601

31. acyl-CoA dehydrogenase (octanoyl-CoA) (ACOAD3f), EC 1.3.3.6, 1.3.8.7, 1.3.8.8
   FAD + Octanoyl-CoA (n-C8:0CoA) <-> FADH2 + trans-Oct-2-enoyl-CoA  (cytosol)
   Genes: Lelliottia_amnigena_S18_bc18__testmultiplegenomes.RAST.CDS.3742

32. 3-hydroxyacyl-CoA dehydratase (3-hydroxyoctanoyl-CoA) (ECOAH3), EC 4.2.1.17, 4.2.1.74
   (S)-3-Hydroxyoctanoyl-CoA <-> H2O + trans-Oct-2-enoyl-CoA  (cytosol)
   Genes: Lelliottia_amnigena_S18_bc18__testmultiplegenomes.RAST.CDS.1344 or Lelliottia_amnigena_S18_bc18__testmultiplegenomes.RAST.CDS.2601

33. acyl-CoA dehydrogenase (decanoyl-CoA) (ACOAD4f), EC 1.3.99.3
   Decanoyl-CoA (n-C10:0CoA) + FAD <-> trans-Dec-2-enoyl-CoA + FADH2  (cytosol)
   Genes: Lelliottia_amnigena_S18_bc18__testmultiplegenomes.RAST.CDS.3742

34. 3-hydroxyacyl-CoA dehydratase (3-hydroxydecanoyl-CoA) (ECOAH4), EC 4.2.1.17, 4.2.1.74
   (S)-3-Hydroxydecanoyl-CoA <-> trans-Dec-2-enoyl-CoA + H2O  (cytosol)
   Genes: Lelliottia_amnigena_S18_bc18__testmultiplegenomes.RAST.CDS.2601 or Lelliottia_amnigena_S18_bc18__testmultiplegenomes.RAST.CDS.1344

35. 10-methyl-trans-undec-2-enoyl-ACPNAD+ oxidoreductase (A-specific) (EAR10M11x)
   10-methyl-trans-undec-2-enoyl-ACP + H+ + NADH -> 10-methyl-undecanoyl-ACP + NAD+  (cytosol)
   Genes: Lelliottia_amnigena_S18_bc18__testmultiplegenomes.RAST.CDS.314

36. 12-methyl-trans-tridec-2-enoyl-ACPNAD+ oxidoreductase (A-specific) (EAR12M13x)
   12-methyl-trans-tridec-2-enoyl-ACP + H+ + NADH -> 12-methyl-tridecanoyl-ACP + NAD+  (cytosol)
   Genes: Lelliottia_amnigena_S18_bc18__testmultiplegenomes.RAST.CDS.314

37. 14-methyl-trans-pentadec-2-enoyl-ACPNAD+ oxidoreductase (A-specific) (EAR14M15x)
   14-methyl-trans-pentadec-2-enoyl-ACP + H+ + NADH -> 14-methyl-pentadecanoyl-ACP + NAD+  (cytosol)
   Genes: Lelliottia_amnigena_S18_bc18__testmultiplegenomes.RAST.CDS.314

38. 4-methyl-trans-pent-2-enoyl-ACPNAD+ oxidoreductase (A-specific) (EAR4M5x)
   4-methyl-trans-pent-2-enoyl-ACP + H+ + NADH -> 4-methyl-pentanoyl-ACP + NAD+  (cytosol)
   Genes: Lelliottia_amnigena_S18_bc18__testmultiplegenomes.RAST.CDS.314

39. 6-methyl-trans-hept-2-enoyl-ACPNAD+ oxidoreductase (A-specific) (EAR6M7x)
   6-methyl-trans-hept-2-enoyl-ACP + H+ + NADH -> 6-methyl-heptanoyl-ACP + NAD+  (cytosol)
   Genes: Lelliottia_amnigena_S18_bc18__testmultiplegenomes.RAST.CDS.314

40. 8-methyl-trans-non-2-enoyl-ACPNAD+ oxidoreductase (A-specific) (EAR8M9x)
   8-methyl-trans-non-2-enoyl-ACP + H+ + NADH -> 8-methyl-nonanoyl-ACP + NAD+  (cytosol)
   Genes: Lelliottia_amnigena_S18_bc18__testmultiplegenomes.RAST.CDS.314

41. 3-hydroxyacyl-CoA dehydratase (3-hydroxyisobutyryl-CoA) (ECOAH12), EC 4.2.1.17
   2-Methylprop-2-enoyl-CoA + H2O -> (S)-3-Hydroxyisobutyryl-CoA  (cytosol)
   Genes: Lelliottia_amnigena_S18_bc18__testmultiplegenomes.RAST.CDS.1344 or Lelliottia_amnigena_S18_bc18__testmultiplegenomes.RAST.CDS.2601

42. 3-hydroxyacyl-CoA dehydratase (3-hydroxydodecanoyl-CoA) (ECOAH5), EC 4.2.1.17, 4.2.1.74
   (S)-3-Hydroxydodecanoyl-CoA <-> trans-Dodec-2-enoyl-CoA + H2O  (cytosol)
   Genes: Lelliottia_amnigena_S18_bc18__testmultiplegenomes.RAST.CDS.2601 or Lelliottia_amnigena_S18_bc18__testmultiplegenomes.RAST.CDS.1344

43. 3-hydroxyacyl-CoA dehydratase (3-hydroxytetradecanoyl-CoA) (ECOAH6), EC 4.2.1.17, 4.2.1.74
   (S)-3-Hydroxytetradecanoyl-CoA <-> H2O + trans-Tetradec-2-enoyl-CoA  (cytosol)
   Genes: Lelliottia_amnigena_S18_bc18__testmultiplegenomes.RAST.CDS.1344 or Lelliottia_amnigena_S18_bc18__testmultiplegenomes.RAST.CDS.2601

44. acyl-CoA dehydrogenase (tetradecanoyl-CoA) (ACOAD6f), EC 1.3.3.6, 1.3.8.7, 1.3.8.8
   FAD + Tetradecanoyl-CoA (n-C14:0CoA) <-> FADH2 + trans-Tetradec-2-enoyl-CoA  (cytosol)
   Genes: Lelliottia_amnigena_S18_bc18__testmultiplegenomes.RAST.CDS.3742

45. 3-hydroxyacyl-CoA dehydratase (3-hydroxyhexadecanoyl-CoA) (ECOAH7), EC 4.2.1.17, 4.2.1.74
   (S)-3-Hydroxyhexadecanoyl-CoA <-> H2O + trans-Hexadec-2-enoyl-CoA  (cytosol)
   Genes: Lelliottia_amnigena_S18_bc18__testmultiplegenomes.RAST.CDS.1344 or Lelliottia_amnigena_S18_bc18__testmultiplegenomes.RAST.CDS.2601

46. acyl-CoA dehydrogenase (hexadecanoyl-CoA) (ACOAD7f), EC 1.3.3.6, 1.3.8.7, 1.3.8.8
   FAD + Palmitoyl-CoA (n-C16:0CoA) <-> FADH2 + trans-Hexadec-2-enoyl-CoA  (cytosol)
   Genes: Lelliottia_amnigena_S18_bc18__testmultiplegenomes.RAST.CDS.3742

47. 2-Methylprop-2-enoyl-CoA (2-Methylbut-2-enoyl-CoA) (ECOAH9)
   2-methylcrotonoyl-CoA(4-) + H2O <-> (2S,3S)-3-hydroxy-2-methylbutanoyl-CoA(4-)  (cytosol)
   Genes: Lelliottia_amnigena_S18_bc18__testmultiplegenomes.RAST.CDS.2601 or Lelliottia_amnigena_S18_bc18__testmultiplegenomes.RAST.CDS.1344

48. 3-hydroxyacyl-CoA dehydrogenase (2-Methylacetoacetyl-CoA) (HACD9), EC 1.1.1.178, 1.1.1.35
   (2S,3S)-3-hydroxy-2-methylbutanoyl-CoA(4-) + NAD+ <-> 2-methylacetoacetyl-CoA(4-) + H+ + NADH  (cytosol)
   Genes: Lelliottia_amnigena_S18_bc18__testmultiplegenomes.RAST.CDS.2601 or Lelliottia_amnigena_S18_bc18__testmultiplegenomes.RAST.CDS.1344

49. Fatty-Acid- Coenzyme A Ligase (Tetradecanoate) (FACOAL140i)
   ATP + CoA + tetradecanoate (n-C14:0) -> AMP + Diphosphate + Tetradecanoyl-CoA (n-C14:0CoA)  (cytosol)
   Genes: Lelliottia_amnigena_S18_bc18__testmultiplegenomes.RAST.CDS.600 or Lelliottia_amnigena_S18_bc18__testmultiplegenomes.RAST.CDS.4971 or Lelliottia_amnigena_S18_bc18__testmultiplegenomes.RAST.CDS.4972

50. C160 Fatty Acid Activation (FACOAL160i)
   ATP + CoA + Hexadecanoate (n-C16:0) -> AMP + Palmitoyl-CoA (n-C16:0CoA) + Diphosphate  (cytosol)
   Genes: Lelliottia_amnigena_S18_bc18__testmultiplegenomes.RAST.CDS.4972 or Lelliottia_amnigena_S18_bc18__testmultiplegenomes.RAST.CDS.4971 or Lelliottia_amnigena_S18_bc18__testmultiplegenomes.RAST.CDS.600

51. Fatty-Acid- Coenzyme A Ligase (Hexadecenoate) (FACOAL161)
   ATP + CoA + Hexadecenoate (n-C16:1) <-> AMP + Hexadecenoyl-CoA (n-C16:1CoA) + Diphosphate  (cytosol)
   Genes: Lelliottia_amnigena_S18_bc18__testmultiplegenomes.RAST.CDS.600 or Lelliottia_amnigena_S18_bc18__testmultiplegenomes.RAST.CDS.4971 or Lelliottia_amnigena_S18_bc18__testmultiplegenomes.RAST.CDS.4972

52. C180 Fatty Acid Activation (FACOAL180i)
   ATP + CoA + octadecanoate (n-C18:0) -> AMP + Diphosphate + Stearoyl-CoA (n-C18:0CoA)  (cytosol)
   Genes: Lelliottia_amnigena_S18_bc18__testmultiplegenomes.RAST.CDS.600 or Lelliottia_amnigena_S18_bc18__testmultiplegenomes.RAST.CDS.4972 or Lelliottia_amnigena_S18_bc18__testmultiplegenomes.RAST.CDS.4971

53. C181 Fatty Acid Activation (FACOAL181i)
   ATP + CoA + octadecenoate (n-C18:1) -> AMP + Octadecenoyl-CoA (n-C18:1CoA) + Diphosphate  (cytosol)
   Genes: Lelliottia_amnigena_S18_bc18__testmultiplegenomes.RAST.CDS.4971 or Lelliottia_amnigena_S18_bc18__testmultiplegenomes.RAST.CDS.4972 or Lelliottia_amnigena_S18_bc18__testmultiplegenomes.RAST.CDS.600

54. fatty-acid--CoA ligase (ANTEISO15) (FACOALAI15)
   ATP + CoA + Fatty acid (Anteiso-C15:0) <-> fa4coa,Anteiso-C15:0 CoA Anteisopentadecanoyl-CoA + AMP + Diphosphate  (cytosol)
   Genes: Lelliottia_amnigena_S18_bc18__testmultiplegenomes.RAST.CDS.600 or Lelliottia_amnigena_S18_bc18__testmultiplegenomes.RAST.CDS.4972 or Lelliottia_amnigena_S18_bc18__testmultiplegenomes.RAST.CDS.4971

55. fatty-acid--CoA ligase (ANTEISO17) (FACOALAI17)
   ATP + CoA + Fatty acid (Anteiso-C17:0) <-> fa12coa,Anteiso-C17:0 CoA Anteisoheptadecanoyl-CoA + AMP + Diphosphate  (cytosol)
   Genes: Lelliottia_amnigena_S18_bc18__testmultiplegenomes.RAST.CDS.4971 or Lelliottia_amnigena_S18_bc18__testmultiplegenomes.RAST.CDS.4972 or Lelliottia_amnigena_S18_bc18__testmultiplegenomes.RAST.CDS.600

56. fatty-acid--CoA ligase (ISO14) (FACOALI14)
   ATP + CoA + Fatty acid (Iso-C14:0) <-> AMP + fa1coa,Iso-C14:0 CoA Isotetradecanoyl-CoA + Diphosphate  (cytosol)
   Genes: Lelliottia_amnigena_S18_bc18__testmultiplegenomes.RAST.CDS.600 or Lelliottia_amnigena_S18_bc18__testmultiplegenomes.RAST.CDS.4972 or Lelliottia_amnigena_S18_bc18__testmultiplegenomes.RAST.CDS.4971

57. fatty-acid--CoA ligase (ISO15) (FACOALI15)
   ATP + CoA + Fatty acid (Iso-C15:0) <-> AMP + fa3coa,Iso-C15:0 CoA Isopentadecanoyl-CoA + Diphosphate  (cytosol)
   Genes: Lelliottia_amnigena_S18_bc18__testmultiplegenomes.RAST.CDS.4972 or Lelliottia_amnigena_S18_bc18__testmultiplegenomes.RAST.CDS.4971 or Lelliottia_amnigena_S18_bc18__testmultiplegenomes.RAST.CDS.600

58. fatty-acid--CoA ligase (ISO16) (FACOALI16)
   ATP + CoA + Fatty acid (iso-C16:0) <-> AMP + fa6coa,Iso-C16:0 CoA Isohexadecanoyl-CoA + Diphosphate  (cytosol)
   Genes: Lelliottia_amnigena_S18_bc18__testmultiplegenomes.RAST.CDS.600 or Lelliottia_amnigena_S18_bc18__testmultiplegenomes.RAST.CDS.4972 or Lelliottia_amnigena_S18_bc18__testmultiplegenomes.RAST.CDS.4971

59. fatty-acid--CoA ligase (ISO17) (FACOALI17)
   ATP + CoA + Fatty acid (Iso-C17:0) <-> AMP + fa11coa, Iso-C17:0 CoA Isoheptadecanoyl-CoA + Diphosphate  (cytosol)
   Genes: Lelliottia_amnigena_S18_bc18__testmultiplegenomes.RAST.CDS.4972 or Lelliottia_amnigena_S18_bc18__testmultiplegenomes.RAST.CDS.4971 or Lelliottia_amnigena_S18_bc18__testmultiplegenomes.RAST.CDS.600

60. 3-hydroxyacyl-CoA dehydrogenase (acetoacetyl-CoA) (HACD1), EC 1.1.1.35
   Acetoacetyl-CoA + H+ + NADH <-> (S)-3-hydroxybutanoyl-CoA(4-) + NAD+  (cytosol)
   Genes: (Lelliottia_amnigena_S18_bc18__testmultiplegenomes.RAST.CDS.1344 or Lelliottia_amnigena_S18_bc18__testmultiplegenomes.RAST.CDS.2601) or (Lelliottia_amnigena_S18_bc18__testmultiplegenomes.RAST.CDS.1344 or Lelliottia_amnigena_S18_bc18__testmultiplegenomes.RAST.CDS.2601)

61. 3-hydroxyacyl-CoA dehydratase (3-hydroxybutanoyl-CoA) (ECOAH1), EC 4.2.1.150, 4.2.1.17, 4.2.1.55
   (S)-3-hydroxybutanoyl-CoA(4-) <-> crotonoyl-CoA(4-) + H2O  (cytosol)
   Genes: Lelliottia_amnigena_S18_bc18__testmultiplegenomes.RAST.CDS.1344 or Lelliottia_amnigena_S18_bc18__testmultiplegenomes.RAST.CDS.2601

62. 3-hydroxyacyl-CoA dehydrogenase (3-oxohexanoyl-CoA) (HACD2), EC 1.1.1.211, 1.1.1.35
   3-Oxohexanoyl-CoA + H+ + NADH <-> (S)-3-Hydroxyhexanoyl-CoA + NAD+  (cytosol)
   Genes: Lelliottia_amnigena_S18_bc18__testmultiplegenomes.RAST.CDS.2601 or Lelliottia_amnigena_S18_bc18__testmultiplegenomes.RAST.CDS.1344

63. 3-hydroxyadipyl-CoA dehydrogenase (NADH) (HADPCOADH3), EC 1.1.1.157, 1.1.1.35
   (3S)-3-Hydroxyadipyl-CoA + NAD+ -> H+ + NADH + 3-Oxoadipyl-CoA  (cytosol)
   Genes: Lelliottia_amnigena_S18_bc18__testmultiplegenomes.RAST.CDS.2601 or Lelliottia_amnigena_S18_bc18__testmultiplegenomes.RAST.CDS.1344

64. beta-ketoacyl-ACP synthase (KAS14), EC 2.3.1.-, 2.3.1.179, 2.3.1.180
   Acetyl-ACP + H+ + Malonyl-[acyl-carrier protein] -> acyl carrier protein + Acetoacetyl-ACP + CO2  (cytosol)
   Genes: Lelliottia_amnigena_S18_bc18__testmultiplegenomes.RAST.CDS.1333 or Lelliottia_amnigena_S18_bc18__testmultiplegenomes.RAST.CDS.4625

65. acyl-[acyl-carrier-protein] synthetase  (n-C14:1) (AACPS2), EC 6.2.1.20
   acyl carrier protein + ATP + tetradecenoate (n-C14:1) -> AMP + Diphosphate + cis-tetradec-7-enoyl-[acyl-carrier protein] (n-C14:1)  (cytosol)
   Genes: Lelliottia_amnigena_S18_bc18__testmultiplegenomes.RAST.CDS.4624

66. acyl-[acyl-carrier-protein] synthetase  (n-C16:0) (AACPS3), EC 6.2.1.20
   acyl carrier protein + ATP + Hexadecanoate (n-C16:0) -> AMP + Palmitoyl-ACP (n-C16:0ACP) + Diphosphate  (cytosol)
   Genes: Lelliottia_amnigena_S18_bc18__testmultiplegenomes.RAST.CDS.1830 or Lelliottia_amnigena_S18_bc18__testmultiplegenomes.RAST.CDS.1830

67. 3-oxoacyl-[acyl-carrier-protein] synthase (n-C18:0) (3OAS180), EC 2.3.1.41
   H+ + Malonyl-[acyl-carrier protein] + Palmitoyl-ACP (n-C16:0ACP) -> 3-Oxooctadecanoyl-[acyl-carrier protein] + acyl carrier protein + CO2  (cytosol)
   Genes: Lelliottia_amnigena_S18_bc18__testmultiplegenomes.RAST.CDS.1333 or Lelliottia_amnigena_S18_bc18__testmultiplegenomes.RAST.CDS.4625

68. 3-oxoacyl-[acyl-carrier-protein] reductase (n-C18:0) (3OAR180), EC 1.1.1.100
   3-Oxooctadecanoyl-[acyl-carrier protein] + H+ + NADPH <-> (R)-3-Hydroxyoctadecanoyl-[acyl-carrier protein] + NADP+  (cytosol)
   Genes: Lelliottia_amnigena_S18_bc18__testmultiplegenomes.RAST.CDS.4623

69. 3-hydroxyacyl-[acyl-carrier-protein] dehydratase (n-C18:0) (3HAD180), EC 2.3.1.-, 4.2.1.-, 4.2.1.61
   (R)-3-Hydroxyoctadecanoyl-[acyl-carrier protein] -> H2O + trans-octadec-2-enoyl-[acyl-carrier protein]  (cytosol)
   Genes: Lelliottia_amnigena_S18_bc18__testmultiplegenomes.RAST.CDS.3702

70. enoyl-[acyl-carrier-protein] reductase (NADH) (n-C18:0) (EAR180x), EC 1.3.1.9
   H+ + NADH + trans-octadec-2-enoyl-[acyl-carrier protein] -> NAD+ + Octadecanoyl-ACP (n-C18:0ACP)  (cytosol)
   Genes: Lelliottia_amnigena_S18_bc18__testmultiplegenomes.RAST.CDS.314

71. acyl-[acyl-carrier-protein] synthetase  (n-C16:1) (AACPS4)
   acyl carrier protein + ATP + Hexadecenoate (n-C16:1) -> AMP + cis-hexadec-9-enoyl-[acyl-carrier protein] (n-C16:1) + Diphosphate  (cytosol)
   Genes: Lelliottia_amnigena_S18_bc18__testmultiplegenomes.RAST.CDS.1830 or Lelliottia_amnigena_S18_bc18__testmultiplegenomes.RAST.CDS.4624 or Lelliottia_amnigena_S18_bc18__testmultiplegenomes.RAST.CDS.1830

72. acyl-[acyl-carrier-protein] synthetase  (n-C12:0) (AACPS7), EC 6.2.1.
   acyl carrier protein + ATP + laurate -> AMP + Dodecanoyl-ACP (n-C12:0ACP) + Diphosphate  (cytosol)
   Genes: Lelliottia_amnigena_S18_bc18__testmultiplegenomes.RAST.CDS.4624 or Lelliottia_amnigena_S18_bc18__testmultiplegenomes.RAST.CDS.1830 or Lelliottia_amnigena_S18_bc18__testmultiplegenomes.RAST.CDS.1830

73. 3-oxoacyl-[acyl-carrier-protein] synthase (n-C14:0) (3OAS140), EC 2.3.1.86
   Dodecanoyl-ACP (n-C12:0ACP) + H+ + Malonyl-[acyl-carrier protein] -> 3-Oxotetradecanoyl-[acyl-carrier protein] + acyl carrier protein + CO2  (cytosol)
   Genes: Lelliottia_amnigena_S18_bc18__testmultiplegenomes.RAST.CDS.1333 or Lelliottia_amnigena_S18_bc18__testmultiplegenomes.RAST.CDS.4625

74. 3-oxoacyl-[acyl-carrier-protein] reductase (n-C14:0) (3OAR140), EC 1.1.1.100, 2.3.1.-, 2.3.1.85
   3-Oxotetradecanoyl-[acyl-carrier protein] + H+ + NADPH <-> (R)-3-Hydroxytetradecanoyl-[acyl-carrier protein] + NADP+  (cytosol)
   Genes: Lelliottia_amnigena_S18_bc18__testmultiplegenomes.RAST.CDS.4623

75. 3-hydroxyacyl-[acyl-carrier-protein] dehydratase (n-C14:0) (3HAD140), EC 2.3.1.-, 2.3.1.85, 2.3.1.86
   (R)-3-Hydroxytetradecanoyl-[acyl-carrier protein] -> H2O + trans-Tetradec-2-enoyl-[acyl-carrier protein]  (cytosol)
   Genes: Lelliottia_amnigena_S18_bc18__testmultiplegenomes.RAST.CDS.4466

76. enoyl-[acyl-carrier-protein] reductase (NADH) (n-C14:0) (EAR140x), EC 2.3.1.-
   H+ + NADH + trans-Tetradec-2-enoyl-[acyl-carrier protein] -> Myristoyl-ACP (n-C14:0ACP) + NAD+  (cytosol)
   Genes: Lelliottia_amnigena_S18_bc18__testmultiplegenomes.RAST.CDS.314

77. 3-oxoacyl-[acyl-carrier-protein] synthase (n-C16:0) (3OAS160), EC 2.3.1.86
   H+ + Malonyl-[acyl-carrier protein] + Myristoyl-ACP (n-C14:0ACP) -> 3-Oxohexadecanoyl-[acyl-carrier protein] + acyl carrier protein + CO2  (cytosol)
   Genes: Lelliottia_amnigena_S18_bc18__testmultiplegenomes.RAST.CDS.1333 or Lelliottia_amnigena_S18_bc18__testmultiplegenomes.RAST.CDS.4625

78. 3-oxoacyl-[acyl-carrier-protein] reductase (n-C16:0) (3OAR160), EC 1.1.1.100, 2.3.1.-, 2.3.1.85
   3-Oxohexadecanoyl-[acyl-carrier protein] + H+ + NADPH <-> R-3-hydroxypalmitoyl-[acyl-carrier protein] + NADP+  (cytosol)
   Genes: Lelliottia_amnigena_S18_bc18__testmultiplegenomes.RAST.CDS.4623

79. 3-hydroxyacyl-[acyl-carrier-protein] dehydratase (n-C16:0) (3HAD160), EC 2.3.1.-, 2.3.1.85, 2.3.1.86
   R-3-hydroxypalmitoyl-[acyl-carrier protein] -> H2O + trans-Hexadec-2-enoyl-[acyl-carrier protein]  (cytosol)
   Genes: Lelliottia_amnigena_S18_bc18__testmultiplegenomes.RAST.CDS.3702 or Lelliottia_amnigena_S18_bc18__testmultiplegenomes.RAST.CDS.4466

80. enoyl-[acyl-carrier-protein] reductase (NADH) (n-C16:0) (EAR160x), EC 1.3.1.9
   H+ + NADH + trans-Hexadec-2-enoyl-[acyl-carrier protein] -> NAD+ + Palmitoyl-ACP (n-C16:0ACP)  (cytosol)
   Genes: Lelliottia_amnigena_S18_bc18__testmultiplegenomes.RAST.CDS.314

81. acyl-[acyl-carrier-protein] synthetase  (n-C10:0) (AACPS8), EC 6.2.1.20
   acyl carrier protein + ATP + Decanoate (n-C10:0) -> AMP + Decanoyl-ACP (n-C10:0ACP) + Diphosphate  (cytosol)
   Genes: Lelliottia_amnigena_S18_bc18__testmultiplegenomes.RAST.CDS.1830 or Lelliottia_amnigena_S18_bc18__testmultiplegenomes.RAST.CDS.4624 or Lelliottia_amnigena_S18_bc18__testmultiplegenomes.RAST.CDS.1830

82. 3-oxoacyl-[acyl-carrier-protein] synthase (n-C12:0) (3OAS120), EC 2.3.1.86
   Decanoyl-ACP (n-C10:0ACP) + H+ + Malonyl-[acyl-carrier protein] -> 3-Oxododecanoyl-[acyl-carrier protein] + acyl carrier protein + CO2  (cytosol)
   Genes: Lelliottia_amnigena_S18_bc18__testmultiplegenomes.RAST.CDS.1333 or Lelliottia_amnigena_S18_bc18__testmultiplegenomes.RAST.CDS.4625

83. 3-oxoacyl-[acyl-carrier-protein] reductase (n-C12:0) (3OAR120), EC 1.1.1.100, 2.3.1.-, 2.3.1.85
   3-Oxododecanoyl-[acyl-carrier protein] + H+ + NADPH <-> (R)-3-Hydroxydodecanoyl-[acyl-carrier protein] + NADP+  (cytosol)
   Genes: Lelliottia_amnigena_S18_bc18__testmultiplegenomes.RAST.CDS.4623

84. 3-hydroxyacyl-[acyl-carrier-protein] dehydratase (n-C12:0) (3HAD120), EC 2.3.1.-, 2.3.1.85, 2.3.1.86
   (R)-3-Hydroxydodecanoyl-[acyl-carrier protein] -> H2O + trans-Dodec-2-enoyl-[acyl-carrier protein]  (cytosol)
   Genes: Lelliottia_amnigena_S18_bc18__testmultiplegenomes.RAST.CDS.3702 or Lelliottia_amnigena_S18_bc18__testmultiplegenomes.RAST.CDS.4466

85. enoyl-[acyl-carrier-protein] reductase (NADH) (n-C12:0) (EAR120x), EC 2.3.1.-
   H+ + NADH + trans-Dodec-2-enoyl-[acyl-carrier protein] -> Dodecanoyl-ACP (n-C12:0ACP) + NAD+  (cytosol)
   Genes: Lelliottia_amnigena_S18_bc18__testmultiplegenomes.RAST.CDS.314

86. acyl-[acyl-carrier-protein] synthetase  (n-C8:0) (AACPS9), EC 6.2.1.
   acyl carrier protein + ATP + octanoate (n-C8:0) -> AMP + Octanoyl-ACP (n-C8:0ACP) + Diphosphate  (cytosol)
   Genes: Lelliottia_amnigena_S18_bc18__testmultiplegenomes.RAST.CDS.1830 or Lelliottia_amnigena_S18_bc18__testmultiplegenomes.RAST.CDS.1830

87. 3-oxoacyl-[acyl-carrier-protein] synthase (n-C10:0) (3OAS100), EC 2.3.1.86
   H+ + Malonyl-[acyl-carrier protein] + Octanoyl-ACP (n-C8:0ACP) -> 3-Oxodecanoyl-[acyl-carrier protein] + acyl carrier protein + CO2  (cytosol)
   Genes: Lelliottia_amnigena_S18_bc18__testmultiplegenomes.RAST.CDS.1333 or Lelliottia_amnigena_S18_bc18__testmultiplegenomes.RAST.CDS.4625

88. 3-oxoacyl-[acyl-carrier-protein] reductase (n-C10:0) (3OAR100), EC 1.1.1.100, 2.3.1.-, 2.3.1.85
   3-Oxodecanoyl-[acyl-carrier protein] + H+ + NADPH <-> (R)-3-Hydroxydecanoyl-[acyl-carrier protein] + NADP+  (cytosol)
   Genes: Lelliottia_amnigena_S18_bc18__testmultiplegenomes.RAST.CDS.4623

89. 3-hydroxyacyl-[acyl-carrier-protein] dehydratase (n-C10:0) (3HAD100), EC 2.3.1.-, 2.3.1.85, 2.3.1.86
   (R)-3-Hydroxydecanoyl-[acyl-carrier protein] -> H2O + trans-Dec-2-enoyl-[acyl-carrier protein]  (cytosol)
   Genes: Lelliottia_amnigena_S18_bc18__testmultiplegenomes.RAST.CDS.4466

90. enoyl-[acyl-carrier-protein] reductase (NADH) (n-C10:0) (EAR100x), EC 2.3.1.-
   H+ + NADH + trans-Dec-2-enoyl-[acyl-carrier protein] -> Decanoyl-ACP (n-C10:0ACP) + NAD+  (cytosol)
   Genes: Lelliottia_amnigena_S18_bc18__testmultiplegenomes.RAST.CDS.314

91. 3-oxoacyl-[acyl-carrier-protein] reductase (n-C4:0) (3OAR40), EC 1.1.1.100
   Acetoacetyl-ACP + H+ + NADPH <-> (3R)-3-Hydroxyacyl-[acyl-carrier protein] + NADP+  (cytosol)
   Genes: Lelliottia_amnigena_S18_bc18__testmultiplegenomes.RAST.CDS.4623

92. 3-hydroxyacyl-[acyl-carrier-protein] dehydratase (n-C4:0) (3HAD40), EC 4.2.1.58
   (3R)-3-Hydroxyacyl-[acyl-carrier protein] -> But-2-enoyl-[acyl-carrier protein] + H2O  (cytosol)
   Genes: Lelliottia_amnigena_S18_bc18__testmultiplegenomes.RAST.CDS.4466

93. enoyl-[acyl-carrier-protein] reductase (NADH) (n-C4:0) (EAR40x), EC 2.3.1.-
   But-2-enoyl-[acyl-carrier protein] + H+ + NADH -> Butyryl-ACP (n-C4:0ACP) + NAD+  (cytosol)
   Genes: Lelliottia_amnigena_S18_bc18__testmultiplegenomes.RAST.CDS.314

94. 3-oxoacyl-[acyl-carrier-protein] synthase (n-C6:0) (3OAS60), EC 2.3.1.86
   Butyryl-ACP (n-C4:0ACP) + H+ + Malonyl-[acyl-carrier protein] -> 3-Oxohexanoyl-[acyl-carrier protein] + acyl carrier protein + CO2  (cytosol)
   Genes: Lelliottia_amnigena_S18_bc18__testmultiplegenomes.RAST.CDS.1333 or Lelliottia_amnigena_S18_bc18__testmultiplegenomes.RAST.CDS.4625

95. 3-oxoacyl-[acyl-carrier-protein] reductase (n-C6:0) (3OAR60), EC 1.1.1.100, 2.3.1.-, 2.3.1.85
   3-Oxohexanoyl-[acyl-carrier protein] + H+ + NADPH <-> (R)-3-Hydroxyhexanoyl-[acyl-carrier protein] + NADP+  (cytosol)
   Genes: Lelliottia_amnigena_S18_bc18__testmultiplegenomes.RAST.CDS.4623

96. 3-hydroxyacyl-[acyl-carrier-protein] dehydratase (n-C6:0) (3HAD60), EC 2.3.1.-, 2.3.1.85, 2.3.1.86
   (R)-3-Hydroxyhexanoyl-[acyl-carrier protein] -> H2O + trans-Hex-2-enoyl-[acyl-carrier protein]  (cytosol)
   Genes: Lelliottia_amnigena_S18_bc18__testmultiplegenomes.RAST.CDS.3702 or Lelliottia_amnigena_S18_bc18__testmultiplegenomes.RAST.CDS.4466

97. enoyl-[acyl-carrier-protein] reductase (NADH) (n-C6:0) (EAR60x), EC 2.3.1.-
   H+ + NADH + trans-Hex-2-enoyl-[acyl-carrier protein] -> Hexanoyl-ACP (n-C6:0ACP) + NAD+  (cytosol)
   Genes: Lelliottia_amnigena_S18_bc18__testmultiplegenomes.RAST.CDS.314

98. 3-oxoacyl-[acyl-carrier-protein] synthase (n-C8:0) (3OAS80), EC 2.3.1.86
   H+ + Hexanoyl-ACP (n-C6:0ACP) + Malonyl-[acyl-carrier protein] -> 3-Oxooctanoyl-[acyl-carrier protein] + acyl carrier protein + CO2  (cytosol)
   Genes: Lelliottia_amnigena_S18_bc18__testmultiplegenomes.RAST.CDS.1333 or Lelliottia_amnigena_S18_bc18__testmultiplegenomes.RAST.CDS.4625

99. 3-oxoacyl-[acyl-carrier-protein] reductase (n-C8:0) (3OAR80), EC 1.1.1.100, 2.3.1.-, 2.3.1.85
   3-Oxooctanoyl-[acyl-carrier protein] + H+ + NADPH <-> (R)-3-Hydroxyoctanoyl-[acyl-carrier protein] + NADP+  (cytosol)
   Genes: Lelliottia_amnigena_S18_bc18__testmultiplegenomes.RAST.CDS.4623

100. 3-hydroxyacyl-[acyl-carrier-protein] dehydratase (n-C8:0) (3HAD80), EC 2.3.1.-, 2.3.1.85, 2.3.1.86
   (R)-3-Hydroxyoctanoyl-[acyl-carrier protein] -> H2O + trans-Oct-2-enoyl-[acyl-carrier protein]  (cytosol)
   Genes: Lelliottia_amnigena_S18_bc18__testmultiplegenomes.RAST.CDS.3702 or Lelliottia_amnigena_S18_bc18__testmultiplegenomes.RAST.CDS.4466

101. enoyl-[acyl-carrier-protein] reductase (NADH) (n-C8:0) (EAR80x), EC 2.3.1.-
   H+ + NADH + trans-Oct-2-enoyl-[acyl-carrier protein] -> NAD+ + Octanoyl-ACP (n-C8:0ACP)  (cytosol)
   Genes: Lelliottia_amnigena_S18_bc18__testmultiplegenomes.RAST.CDS.314